Organism: Salmonella enterica subsp. enterica serovar Typhimurium str. LT2. Proteins placed by automatic annotation (unreviewed entries).

Sub-pathway: CDP-diacylglycerol from sn-glycerol 3-phosphate
Step 3 of 3: phosphatidate cytidylyltransferase (EC 2.7.7.41). Genes: cdsA (STM0222, Q7CR63)
  a 1,2-diacyl-sn-glycero-3-phosphate + CTP + H(+) = a CDP-1,2-diacyl-sn-glycerol + diphosphate [RHEA:16229]

Pathway: CDP-diacylglycerol biosynthesis (phospholipid metabolism) in Salmonella enterica subsp. enterica serovar Typhimurium str. LT2.
